Pathway: Arginine and proline metabolism - Edwardsiella tarda
KEGG pathway etd00330
Organism: Edwardsiella tarda (Prokaryotes > Bacteria > Enterobacteria > Edwardsiella)
The steps and any description are KEGG's general ones. This genome's genes are matched to them by orthology.
Class: Metabolism > Amino acid metabolism

Proline biosynthesis, glutamate => proline (module M00015, complete in this genome)
1) L-Glutamate => L-Glutamyl 5-phosphate. ATP + L-Glutamate <=> ADP + L-Glutamyl 5-phosphate (R00239, EC 2.7.2.11). Catalysed by glutamate 5-kinase: ETAF_0738.
2) L-Glutamyl 5-phosphate => L-Glutamate 5-semialdehyde. L-Glutamate 5-semialdehyde + Orthophosphate + NADP+ <=> L-Glutamyl 5-phosphate + NADPH + H+ (R03313, EC 1.2.1.41). Catalysed by glutamate-5-semialdehyde dehydrogenase: ETAF_0739.
3) L-Glutamate 5-semialdehyde <=> (S)-1-Pyrroline-5-carboxylate. L-Glutamate 5-semialdehyde <=> (S)-1-Pyrroline-5-carboxylate + H2O (R03314). Non-enzymatic.
4) (S)-1-Pyrroline-5-carboxylate <=> L-Proline. L-Proline + NADP+ <=> (S)-1-Pyrroline-5-carboxylate + NADPH + H+ (R01251, EC 1.5.1.2). Catalysed by pyrroline-5-carboxylate reductase: ETAF_3082.

Proline degradation, proline => glutamate (module M00970, complete in this genome)
1) L-Proline => (S)-1-Pyrroline-5-carboxylate. L-Proline + Quinone <=> (S)-1-Pyrroline-5-carboxylate + Hydroquinone (R01253, EC 1.5.5.2). Catalysed by RHH-type transcriptional regulator, proline utilization regulon repressor / proline dehydrogenase / delta 1-pyrroline-5-carboxylate dehydrogenase: ETAF_1499.
2) (S)-1-Pyrroline-5-carboxylate <=> L-Glutamate 5-semialdehyde. L-Glutamate 5-semialdehyde <=> (S)-1-Pyrroline-5-carboxylate + H2O (R03314). Non-enzymatic.
3) L-Glutamate 5-semialdehyde => L-Glutamate. L-Glutamate 5-semialdehyde + NADP+ + H2O <=> L-Glutamate + NADPH + H+ (R13148, EC 1.2.1.88). Catalysed by RHH-type transcriptional regulator, proline utilization regulon repressor / proline dehydrogenase / delta 1-pyrroline-5-carboxylate dehydrogenase: ETAF_1499.

Polyamine biosynthesis, arginine => agmatine => putrescine => spermidine (module M00133, partly present)
1) L-Arginine => Agmatine. L-Arginine <=> Agmatine + CO2 (R00566, EC 4.1.1.19). Catalysed by arginine decarboxylase: speF2 (ETAF_0223), ETAF_2732, ETAF_2692.
2) Agmatine => Putrescine. Agmatine + H2O <=> Putrescine + Urea (R01157, EC 3.5.3.11). Catalysed by agmatinase: ETAF_2691.
3) New starting compound: S-Adenosyl-L-methionine => S-Adenosylmethioninamine. Reaction R00178. No gene is listed for this step.
4) S-Adenosylmethioninamine + Putrescine => Spermidine. Reaction R01920. No gene is listed for this step.

Further reactions
(S)-1-Pyrroline-5-carboxylate <=> L-Proline. L-Proline + NAD+ <=> (S)-1-Pyrroline-5-carboxylate + NADH + H+ (R01248, EC 1.5.1.2). Catalysed by pyrroline-5-carboxylate reductase: ETAF_3082.
L-Ornithine => Putrescine. L-Ornithine <=> Putrescine + CO2 (R00670, EC 4.1.1.17). Catalysed by ornithine decarboxylase: ETAF_3340, speF (ETAF_3339).
Putrescine => N-Acetylputrescine. Acetyl-CoA + Putrescine <=> CoA + N-Acetylputrescine (R01154, EC 2.3.1.57). Catalysed by diamine N-acetyltransferase: ETAF_1011.
Creatinine => N-Methylhydantoin. Creatinine + H2O <=> N-Methylhydantoin + Ammonia (R02922, EC 3.5.4.21). Catalysed by cytosine/creatinine deaminase: ETAF_2942.
L-Glutamate 5-semialdehyde => L-Glutamate. L-Glutamate 5-semialdehyde + NAD+ + H2O <=> L-Glutamate + NADH + H+ (R00245, EC 1.2.1.88). Catalysed by RHH-type transcriptional regulator, proline utilization regulon repressor / proline dehydrogenase / delta 1-pyrroline-5-carboxylate dehydrogenase: ETAF_1499.
(S)-1-Pyrroline-5-carboxylate => L-Glutamate. (S)-1-Pyrroline-5-carboxylate + NAD+ + 2 H2O <=> L-Glutamate + NADH + H+ (R00707, EC 1.2.1.88). Catalysed by RHH-type transcriptional regulator, proline utilization regulon repressor / proline dehydrogenase / delta 1-pyrroline-5-carboxylate dehydrogenase: ETAF_1499.
L-1-Pyrroline-3-hydroxy-5-carboxylate => Hydroxyproline. Hydroxyproline + NAD+ <=> L-1-Pyrroline-3-hydroxy-5-carboxylate + NADH + H+ (R03291, EC 1.5.1.2). Catalysed by pyrroline-5-carboxylate reductase: ETAF_3082.
L-1-Pyrroline-3-hydroxy-5-carboxylate => Hydroxyproline. Hydroxyproline + NADP+ <=> L-1-Pyrroline-3-hydroxy-5-carboxylate + NADPH + H+ (R03293, EC 1.5.1.2). Catalysed by pyrroline-5-carboxylate reductase: ETAF_3082.
L-4-Hydroxyglutamate semialdehyde => L-erythro-4-Hydroxyglutamate. L-erythro-4-Hydroxyglutamate + NADH + H+ <=> L-4-Hydroxyglutamate semialdehyde + NAD+ + H2O (R05051, EC 1.2.1.88). Catalysed by RHH-type transcriptional regulator, proline utilization regulon repressor / proline dehydrogenase / delta 1-pyrroline-5-carboxylate dehydrogenase: ETAF_1499.
L-erythro-4-Hydroxyglutamate => (4R)-4-Hydroxy-2-oxoglutarate. L-erythro-4-Hydroxyglutamate + 2-Oxoglutarate <=> (4R)-4-Hydroxy-2-oxoglutarate + L-Glutamate (R05052, EC 2.6.1.1). Catalysed by aspartate aminotransferase: ETAF_1149.
L-1-Pyrroline-3-hydroxy-5-carboxylate => L-erythro-4-Hydroxyglutamate. L-1-Pyrroline-3-hydroxy-5-carboxylate + NAD+ + 2 H2O <=> L-erythro-4-Hydroxyglutamate + NADH + H+ (R04444, EC 1.2.1.88). Catalysed by RHH-type transcriptional regulator, proline utilization regulon repressor / proline dehydrogenase / delta 1-pyrroline-5-carboxylate dehydrogenase: ETAF_1499.
L-1-Pyrroline-3-hydroxy-5-carboxylate => L-erythro-4-Hydroxyglutamate. L-1-Pyrroline-3-hydroxy-5-carboxylate + NADP+ + 2 H2O <=> L-erythro-4-Hydroxyglutamate + NADPH + H+ (R04445, EC 1.2.1.88). Catalysed by RHH-type transcriptional regulator, proline utilization regulon repressor / proline dehydrogenase / delta 1-pyrroline-5-carboxylate dehydrogenase: ETAF_1499.

Modules complete in this genome
Proline biosynthesis, glutamate => proline (M00015)
Proline degradation, proline => glutamate (M00970)
